Fatty Acid Degradation in Psychrobacter glaciei
Subsystem of Psychrobacter_glaciei_S31_bc26__testmultiplegenomes_RAST_fbamodel_SEED_model (TheMEMOLab/SalmonMicrobialGenomeAtlas_SMGA), a genome-scale metabolic model of Psychrobacter glaciei. It holds 12 reactions and 22 genes.
The model file names no subsystems; reactions are grouped by the subsystem or pathway that their identifiers have in BiGG, VMH, KEGG or MetaCyc, so a group may be only a fragment of its pathway.

- 2 Acetyl-CoA -> CoA + Acetoacetyl-CoA in the cytosol_0. Acetyl-CoA:acetyl-CoA C-acetyltransferase (EC 2.3.1.9), encoded by (Psychrobacter_glaciei_S31_bc26__testmultiplegenomes.RAST.CDS.920 or Psychrobacter_glaciei_S31_bc26__testmultiplegenomes.RAST.CDS.2369 or Psychrobacter_glaciei_S31_bc26__testmultiplegenomes.RAST.CDS.1390 or Psychrobacter_glaciei_S31_bc26__testmultiplegenomes.RAST.CDS.1624) or (Psychrobacter_glaciei_S31_bc26__testmultiplegenomes.RAST.CDS.1070 or Psychrobacter_glaciei_S31_bc26__testmultiplegenomes.RAST.CDS.155 or Psychrobacter_glaciei_S31_bc26__testmultiplegenomes.RAST.CDS.920 or Psychrobacter_glaciei_S31_bc26__testmultiplegenomes.RAST.CDS.2369).
- NAD + (S)-3-Hydroxybutyryl-CoA <-> NADH + H+ + Acetoacetyl-CoA in the cytosol_0. (S)-3-Hydroxybutanoyl-CoA:NAD+ oxidoreductase (EC 1.1.1.211, 1.1.1.35), encoded by (Psychrobacter_glaciei_S31_bc26__testmultiplegenomes.RAST.CDS.1348 or Psychrobacter_glaciei_S31_bc26__testmultiplegenomes.RAST.CDS.921 or Psychrobacter_glaciei_S31_bc26__testmultiplegenomes.RAST.CDS.1625 or Psychrobacter_glaciei_S31_bc26__testmultiplegenomes.RAST.CDS.154) or (Psychrobacter_glaciei_S31_bc26__testmultiplegenomes.RAST.CDS.2730 or Psychrobacter_glaciei_S31_bc26__testmultiplegenomes.RAST.CDS.1625 or Psychrobacter_glaciei_S31_bc26__testmultiplegenomes.RAST.CDS.154 or Psychrobacter_glaciei_S31_bc26__testmultiplegenomes.RAST.CDS.2249 or Psychrobacter_glaciei_S31_bc26__testmultiplegenomes.RAST.CDS.1707).
- (S)-3-Hydroxybutyryl-CoA -> H2O + Crotonyl-CoA in the cytosol_0. (S)-3-Hydroxybutanoyl-CoA hydro-lyase (EC 4.2.1.-, 4.2.1.17, 4.2.1.55), encoded by (Psychrobacter_glaciei_S31_bc26__testmultiplegenomes.RAST.CDS.1707 or Psychrobacter_glaciei_S31_bc26__testmultiplegenomes.RAST.CDS.2249 or Psychrobacter_glaciei_S31_bc26__testmultiplegenomes.RAST.CDS.154 or Psychrobacter_glaciei_S31_bc26__testmultiplegenomes.RAST.CDS.1625 or Psychrobacter_glaciei_S31_bc26__testmultiplegenomes.RAST.CDS.2730) or Psychrobacter_glaciei_S31_bc26__testmultiplegenomes.RAST.CDS.1579.
- Crotonyl-CoA + FADH2 -> FAD + H+ + Butyryl-CoA in the cytosol_0. Butanoyl-CoA:oxygen 2-oxidoreductase (EC 1.3.3.6, 1.3.8.1, 1.3.99.-), encoded by (Psychrobacter_glaciei_S31_bc26__testmultiplegenomes.RAST.CDS.1627 or Psychrobacter_glaciei_S31_bc26__testmultiplegenomes.RAST.CDS.2696 or Psychrobacter_glaciei_S31_bc26__testmultiplegenomes.RAST.CDS.919 or Psychrobacter_glaciei_S31_bc26__testmultiplegenomes.RAST.CDS.1493 or Psychrobacter_glaciei_S31_bc26__testmultiplegenomes.RAST.CDS.2541 or Psychrobacter_glaciei_S31_bc26__testmultiplegenomes.RAST.CDS.272) or Psychrobacter_glaciei_S31_bc26__testmultiplegenomes.RAST.CDS.1149.
- FAD + H+ + Octanoyl-CoA <-> FADH2 + (2E)-Octenoyl-CoA in the cytosol_0. Octanoyl-CoA:oxygen 2-oxidoreductase (EC 1.3.3.6, 1.3.99.-, 1.3.99.13), encoded by Psychrobacter_glaciei_S31_bc26__testmultiplegenomes.RAST.CDS.272 or Psychrobacter_glaciei_S31_bc26__testmultiplegenomes.RAST.CDS.2541 or Psychrobacter_glaciei_S31_bc26__testmultiplegenomes.RAST.CDS.2696 or Psychrobacter_glaciei_S31_bc26__testmultiplegenomes.RAST.CDS.919 or Psychrobacter_glaciei_S31_bc26__testmultiplegenomes.RAST.CDS.1493 or Psychrobacter_glaciei_S31_bc26__testmultiplegenomes.RAST.CDS.1627.
- FAD + H+ + Lauroyl-CoA <-> FADH2 + (2E)-Dodecenoyl-CoA in the cytosol_0. Lauroyl-CoA:(acceptor) 2,3-oxidoreductase (EC 1.3.3.6, 1.3.99.-, 1.3.99.13), encoded by Psychrobacter_glaciei_S31_bc26__testmultiplegenomes.RAST.CDS.272 or Psychrobacter_glaciei_S31_bc26__testmultiplegenomes.RAST.CDS.2541 or Psychrobacter_glaciei_S31_bc26__testmultiplegenomes.RAST.CDS.1493 or Psychrobacter_glaciei_S31_bc26__testmultiplegenomes.RAST.CDS.919 or Psychrobacter_glaciei_S31_bc26__testmultiplegenomes.RAST.CDS.2696 or Psychrobacter_glaciei_S31_bc26__testmultiplegenomes.RAST.CDS.1627.
- FAD + H+ + Decanoyl-CoA <-> FADH2 + (2E)-Decenoyl-CoA in the cytosol_0. Decanoyl-CoA:(acceptor) 2,3-oxidoreductase (EC 1.3.3.6, 1.3.99.-, 1.3.99.13), encoded by Psychrobacter_glaciei_S31_bc26__testmultiplegenomes.RAST.CDS.2541 or Psychrobacter_glaciei_S31_bc26__testmultiplegenomes.RAST.CDS.272 or Psychrobacter_glaciei_S31_bc26__testmultiplegenomes.RAST.CDS.1493 or Psychrobacter_glaciei_S31_bc26__testmultiplegenomes.RAST.CDS.2696 or Psychrobacter_glaciei_S31_bc26__testmultiplegenomes.RAST.CDS.919 or Psychrobacter_glaciei_S31_bc26__testmultiplegenomes.RAST.CDS.1627.
- FAD + H+ + Glutaryl-CoA -> CO2 + Crotonyl-CoA + FADH2 in the cytosol_0. Glutaryl-CoA:(acceptor) 2,3-oxidoreductase (decarboxylating) (EC 1.3.99.7), encoded by (Psychrobacter_glaciei_S31_bc26__testmultiplegenomes.RAST.CDS.2696 or Psychrobacter_glaciei_S31_bc26__testmultiplegenomes.RAST.CDS.919 or Psychrobacter_glaciei_S31_bc26__testmultiplegenomes.RAST.CDS.1493 or Psychrobacter_glaciei_S31_bc26__testmultiplegenomes.RAST.CDS.2541 or Psychrobacter_glaciei_S31_bc26__testmultiplegenomes.RAST.CDS.272 or Psychrobacter_glaciei_S31_bc26__testmultiplegenomes.RAST.CDS.1627) or Psychrobacter_glaciei_S31_bc26__testmultiplegenomes.RAST.CDS.934.
- FAD + H+ + Myristoyl-CoA <-> FADH2 + (2E)-Tetradecenoyl-CoA in the cytosol_0. Tetradecanoyl-CoA:(acceptor) 2,3-oxidoreductase (EC 1.3.3.6, 1.3.99.-, 1.3.99.13), encoded by Psychrobacter_glaciei_S31_bc26__testmultiplegenomes.RAST.CDS.2541 or Psychrobacter_glaciei_S31_bc26__testmultiplegenomes.RAST.CDS.272 or Psychrobacter_glaciei_S31_bc26__testmultiplegenomes.RAST.CDS.2696 or Psychrobacter_glaciei_S31_bc26__testmultiplegenomes.RAST.CDS.919 or Psychrobacter_glaciei_S31_bc26__testmultiplegenomes.RAST.CDS.1493 or Psychrobacter_glaciei_S31_bc26__testmultiplegenomes.RAST.CDS.1627.
- (S)-3-Hydroxybutyryl-CoA <-> (R)-3-Hydroxybutanoyl-CoA in the cytosol_0. (S)-3-Hydroxybutanoyl-CoA 3-epimerase (EC 5.1.2.3), encoded by Psychrobacter_glaciei_S31_bc26__testmultiplegenomes.RAST.CDS.154 or Psychrobacter_glaciei_S31_bc26__testmultiplegenomes.RAST.CDS.921.
- FAD + H+ + Palmitoyl-CoA <-> FADH2 + (2E)-Hexadecenoyl-CoA in the cytosol_0. Palmitoyl-CoA:oxygen 2-oxidoreductase (EC 1.3.3.6, 1.3.8.9, 1.3.99.-), encoded by Psychrobacter_glaciei_S31_bc26__testmultiplegenomes.RAST.CDS.1627 or Psychrobacter_glaciei_S31_bc26__testmultiplegenomes.RAST.CDS.1493 or Psychrobacter_glaciei_S31_bc26__testmultiplegenomes.RAST.CDS.2696 or Psychrobacter_glaciei_S31_bc26__testmultiplegenomes.RAST.CDS.919 or Psychrobacter_glaciei_S31_bc26__testmultiplegenomes.RAST.CDS.272 or Psychrobacter_glaciei_S31_bc26__testmultiplegenomes.RAST.CDS.2541.
- FAD + H+ + Hexanoyl-CoA <-> FADH2 + (2E)-Hexenoyl-CoA in the cytosol_0. Hexanoyl-CoA:(acceptor) 2,3-oxidoreductase (EC 1.3.3.6, 1.3.8.1, 1.3.99.-), encoded by (Psychrobacter_glaciei_S31_bc26__testmultiplegenomes.RAST.CDS.1627 or Psychrobacter_glaciei_S31_bc26__testmultiplegenomes.RAST.CDS.2541 or Psychrobacter_glaciei_S31_bc26__testmultiplegenomes.RAST.CDS.272 or Psychrobacter_glaciei_S31_bc26__testmultiplegenomes.RAST.CDS.1493 or Psychrobacter_glaciei_S31_bc26__testmultiplegenomes.RAST.CDS.2696 or Psychrobacter_glaciei_S31_bc26__testmultiplegenomes.RAST.CDS.919) or Psychrobacter_glaciei_S31_bc26__testmultiplegenomes.RAST.CDS.1149.

Genes: Psychrobacter_glaciei_S31_bc26__testmultiplegenomes.RAST.CDS.920, Psychrobacter_glaciei_S31_bc26__testmultiplegenomes.RAST.CDS.2369, Psychrobacter_glaciei_S31_bc26__testmultiplegenomes.RAST.CDS.1390, Psychrobacter_glaciei_S31_bc26__testmultiplegenomes.RAST.CDS.1624, Psychrobacter_glaciei_S31_bc26__testmultiplegenomes.RAST.CDS.1070, Psychrobacter_glaciei_S31_bc26__testmultiplegenomes.RAST.CDS.155, Psychrobacter_glaciei_S31_bc26__testmultiplegenomes.RAST.CDS.1707, Psychrobacter_glaciei_S31_bc26__testmultiplegenomes.RAST.CDS.2249, Psychrobacter_glaciei_S31_bc26__testmultiplegenomes.RAST.CDS.154, Psychrobacter_glaciei_S31_bc26__testmultiplegenomes.RAST.CDS.1625, Psychrobacter_glaciei_S31_bc26__testmultiplegenomes.RAST.CDS.2730, Psychrobacter_glaciei_S31_bc26__testmultiplegenomes.RAST.CDS.1579, Psychrobacter_glaciei_S31_bc26__testmultiplegenomes.RAST.CDS.272, Psychrobacter_glaciei_S31_bc26__testmultiplegenomes.RAST.CDS.2541, Psychrobacter_glaciei_S31_bc26__testmultiplegenomes.RAST.CDS.2696, Psychrobacter_glaciei_S31_bc26__testmultiplegenomes.RAST.CDS.919, Psychrobacter_glaciei_S31_bc26__testmultiplegenomes.RAST.CDS.1493, Psychrobacter_glaciei_S31_bc26__testmultiplegenomes.RAST.CDS.1627, Psychrobacter_glaciei_S31_bc26__testmultiplegenomes.RAST.CDS.1348, Psychrobacter_glaciei_S31_bc26__testmultiplegenomes.RAST.CDS.921, Psychrobacter_glaciei_S31_bc26__testmultiplegenomes.RAST.CDS.934, Psychrobacter_glaciei_S31_bc26__testmultiplegenomes.RAST.CDS.1149